EMBL GEMs Nocardia harenae NBRC 108248: Nitrogen metabolism
Organism: Nocardia harenae NBRC 108248
9 reactions and 13 genes.
The model file names no subsystems; reactions are grouped by the subsystem or pathway that their identifiers have in BiGG, VMH, KEGG or MetaCyc, so a group may be only a fragment of its pathway.

1. Allantoinase, EC 3.5.2.5
   Allantoin + H2O -> Allantoate + H+  (cytosol)
   Genes: WP_067650901.1 or WP_067659801.1

2. Carboxylic acid dissociation
   CO2 + H2O <-> Carbonic acid  (cytosol)
   Genes: WP_067647934.1 or WP_067656627.1

3. NADH:flavorubredoxin oxidoreductase, EC 1.7.1.14
   H+ + NADH + 2 Nitric oxide -> H2O + Nitrous oxide + NAD+  (cytosol)
   Genes: WP_067652628.1 and WP_084505253.1

4. Nitric oxide dioxygenase, EC 1.14.12.17
   NADH + 2 Nitric oxide + 2 O2 -> H+ + NAD+ + 2 Nitrate  (cytosol)
   Genes: WP_067652351.1 or WP_067659175.1 or WP_067659692.1

5. Ferredoxin-nitrate reductase, EC 1.7.7.2
   2 H+ + Nitrate + 2 Reduced ferredoxin -> H2O + Nitrite + 2 Oxidized ferredoxin  (cytosol)
   Genes: WP_067653694.1

6. Nitrite reductase (NADH)
   4 H+ + 3 NADH + Nitrite -> H2O + 3 NAD+ + Ammonium hydroxide  (cytosol)
   Genes: WP_067654634.1 and WP_067659787.1 and WP_067659790.1

7. Nitrite reductase (NADPH), EC 1.7.1.4
   4 H+ + 3 NADPH + Nitrite -> H2O + 3 NADP+ + Ammonium hydroxide  (cytosol)
   Genes: WP_067654634.1 and WP_067659787.1 and WP_067659790.1

8. Nitric oxide dioxygenase, EC 1.14.12.17
   NADPH + 2 Nitric oxide + 2 O2 -> H+ + NADP+ + 2 Nitrate  (cytosol)
   Genes: WP_067652351.1 or WP_067659175.1 or WP_067659692.1

9. Ureidoglycolate hydrolase, EC 3.5.3.19
   2 H+ + H2O + (-)-Ureidoglycolate -> CO2 + Glyoxylate + 2 Ammonium  (cytosol)

Genes: WP_067650901.1, WP_067659801.1, WP_067647934.1, WP_067656627.1, WP_067653694.1, WP_067652628.1, WP_084505253.1, WP_067652351.1, WP_067659175.1, WP_067659692.1, WP_067654634.1, WP_067659787.1, WP_067659790.1